L-methionine biosynthesis via de novo pathway in Cuscuta australis

Class: Amino-acid biosynthesis. Proteins placed by automatic annotation (unreviewed entries).

Sub-pathway: L-homoserine from L-aspartate
Step 1 of 3: aspartate kinase (EC 2.7.2.4). Genes: DM860_013718 (A0A328EAZ7)
  L-aspartate + ATP = 4-phospho-L-aspartate + ADP [RHEA:23776]
Step 1 of 3: aspartate kinase (EC 2.7.2.4); homoserine dehydrogenase (EC 1.1.1.3). Genes: DM860_008022 (A0A328E0P1)
  L-aspartate + ATP = 4-phospho-L-aspartate + ADP [RHEA:23776]
  L-homoserine + NADP(+) = L-aspartate 4-semialdehyde + NADPH + H(+) [RHEA:15761]
Step 2 of 3: aspartate-semialdehyde dehydrogenase (EC 1.2.1.11). Genes: DM860_011415 (A0A328DRE9)
  L-aspartate 4-semialdehyde + phosphate + NADP(+) = 4-phospho-L-aspartate + NADPH + H(+) [RHEA:24284]
Step 3 of 3: homoserine dehydrogenase (EC 1.1.1.3). Genes: DM860_006091 (A0A328DJX2)
  L-homoserine + NADP(+) = L-aspartate 4-semialdehyde + NADPH + H(+) [RHEA:15761]

Sub-pathway: L-methionine from L-homocysteine (MetE route)
Step 1 of 1: 5-methyltetrahydropteroyltriglutamate--homocysteine S-methyltransferase (EC 2.1.1.14). Genes: DM860_002730 (A0A328D0B9), DM860_005248 (A0A328DYV2)
  5-methyltetrahydropteroyltri-L-glutamate + L-homocysteine = tetrahydropteroyltri-L-glutamate + L-methionine [RHEA:21196]
